MapMan bin: Carbohydrate metabolism > trehalose metabolism > trehalose-6-phosphate synthase
Species: Lotus japonicus
Database: MapMan bin assignment (MapMan store resource 543)
Identifier: 3.3.1
Parent bin: Carbohydrate metabolism > trehalose metabolism

Genes assigned to this bin (4):
- lotjagi3g1v0039400
- lotjagi3g1v0257500
- lotjagi3g1v0303900
- lotjagi4g1v0382300
